Protein biosynthesis > ribosome biogenesis > rRNA biosynthesis > ITS2 rRNA removal > polynucleotide kinase (GRC3)
Allium sativum, MapMan bin assignment (PLAZA 5.0)

Identifier: 17.1.1.9.2
Parent bin: Protein biosynthesis > ribosome biogenesis > rRNA biosynthesis > ITS2 rRNA removal

Genes assigned to this bin (3):
- Asa4G00195
- Asa3G01445
- Asa5G03988
